Organism: Brassica rapa
Source: MapMan bin assignment (PLAZA 5.0)

Genes assigned to this bin (3):
- BraA05t19751Z
- BraA03t09421Z
- BraA03t11349Z

MapMan bin: Cell cycle organisation > germline development > male germ cell division > E3 ubiquitin protein ligase (APD)
Identifier: 13.7.1.4
Parent bin: Cell cycle organisation > germline development > male germ cell division
